Organism: Glycine max
Source: MapMan bin assignment (MapMan store resource 533)

Genes assigned to this bin (3):
- LOC100305569 (uncharacterized LOC100305569)
- LOC100527226 (uncharacterized LOC100527226)
- LOC100527264 (peptidase family M23 protein)

MapMan bin: Protein biosynthesis > organelle machinery > mitochondrial ribosome biogenesis > large ribosomal subunit proteome > component mL105
Identifier: 17.6.1.2.41
Parent bin: Protein biosynthesis > organelle machinery > mitochondrial ribosome biogenesis > large ribosomal subunit proteome
